Organism: Halosimplex litoreum. Proteins placed by automatic annotation (unreviewed entries).

Member: 7-carboxy-7-deazaguanine synthase (EC 4.3.99.3). Genes: queE (I7X12_15145, A0A7T3FWS9)
  6-carboxy-5,6,7,8-tetrahydropterin + H(+) = 7-carboxy-7-carbaguanine + NH4(+) [RHEA:27974]
Member: 7-cyano-7-deazaguanine synthase (EC 6.3.4.20). Genes: queC (I7X12_15140, A0A7T3FWJ1)
  7-carboxy-7-carbaguanine + NH4(+) + 2 ATP = 7-cyano-7-carbaguanine + 2 AMP + 2 diphosphate + 2 H(+) [RHEA:27982]

Pathway: 7-cyano-7-deazaguanine biosynthesis (purine metabolism) in Halosimplex litoreum.
